A KEGG organism pathway
Organism: Aquabacterium sp. J223 (Prokaryotes > Bacteria > Betaproteobacteria > Aquabacterium)
The steps and any description are KEGG's general ones. This genome's genes are matched to them by orthology.
Only part of this genome's gene assignments is listed here.

Reactions:
  Pyruvate => (S)-2-Acetolactate. (S)-2-Acetolactate + CO2 <=> 2 Pyruvate (R00226, EC 2.2.1.6). Catalysed by acetolactate synthase I/III small subunit: ilvN (LRS07_09355).
  Poly-beta-hydroxybutyrate <=> (R)-3-((R)-3-Hydroxybutanoyloxy)butanoate. Poly-beta-hydroxybutyrate + H2O <=> Poly[(R)-3-hydroxybutanoate]x + (R)-3-((R)-3-Hydroxybutanoyloxy)butanoate (R05118, EC 3.1.1.75). Catalysed by poly(3-hydroxybutyrate) depolymerase: phaZ (LRS07_10645).

The pathway described above: Butanoate metabolism - Aquabacterium sp. J223
KEGG pathway aqj00650
Class: Metabolism > Carbohydrate metabolism
